A KEGG organism pathway
Organism: Streptomyces aureoverticillatus (Prokaryotes > Bacteria > Actinomycetota > Streptomyces)
The steps and any description are KEGG's general ones. This genome's genes are matched to them by orthology.

Reaction sequence 1
1) L-Aspartate => 4-Phospho-L-aspartate. ATP + L-Aspartate <=> ADP + 4-Phospho-L-aspartate (R00480, EC 2.7.2.4). Catalysed by aspartate kinase: G3H79_16875.
2) 4-Phospho-L-aspartate => L-Aspartate 4-semialdehyde. L-Aspartate 4-semialdehyde + Orthophosphate + NADP+ <=> 4-Phospho-L-aspartate + NADPH + H+ (R02291, EC 1.2.1.11). Catalysed by aspartate-semialdehyde dehydrogenase: G3H79_16870, G3H79_24705.
3) L-Aspartate 4-semialdehyde <=> L-Homoserine. L-Homoserine + NAD+ <=> L-Aspartate 4-semialdehyde + NADH + H+ (R01773, EC 1.1.1.3). Catalysed by homoserine dehydrogenase: G3H79_11240. Alternatively: L-Homoserine + NADP+ <=> L-Aspartate 4-semialdehyde + NADPH + H+ (R01775, EC 1.1.1.3). Catalysed by homoserine dehydrogenase: G3H79_11240.
4) L-Homoserine => O-Phospho-L-homoserine. ATP + L-Homoserine <=> ADP + O-Phospho-L-homoserine (R01771, EC 2.7.1.39). Catalysed by homoserine kinase: G3H79_11230.
5) O-Phospho-L-homoserine => L-Threonine. O-Phospho-L-homoserine + H2O <=> L-Threonine + Orthophosphate (R01466, EC 4.2.3.1). Catalysed by threonine synthase: G3H79_11235, G3H79_20280, G3H79_24445.

Reaction sequence 2
1) L-Aspartate => 4-Phospho-L-aspartate. Reaction R00480 (G3H79_16875), as in step 1 of reaction sequence 1.
2) 4-Phospho-L-aspartate => L-Aspartate 4-semialdehyde. Reaction R02291 (G3H79_16870, G3H79_24705), as in step 2 of reaction sequence 1.
3) L-Aspartate 4-semialdehyde => L-2,4-Diaminobutanoate. L-Glutamate + L-Aspartate 4-semialdehyde <=> 2-Oxoglutarate + L-2,4-Diaminobutanoate (R06977, EC 2.6.1.76). Catalysed by diaminobutyrate-2-oxoglutarate transaminase: G3H79_08780, ectB (G3H79_29050).
4) L-2,4-Diaminobutanoate => N(gamma)-Acetyldiaminobutyrate. L-2,4-Diaminobutanoate + Acetyl-CoA <=> N(gamma)-Acetyldiaminobutyrate + CoA (R06978, EC 2.3.1.178). Catalysed by L-2,4-diaminobutyric acid acetyltransferase: ectA (G3H79_29055).
5) N(gamma)-Acetyldiaminobutyrate => Ectoine. N(gamma)-Acetyldiaminobutyrate <=> H2O + Ectoine (R06979, EC 4.2.1.108). Catalysed by L-ectoine synthase: G3H79_29045.

Reaction sequence 3
1) 3-Phospho-D-glycerate <=> 3-Phosphonooxypyruvate. 3-Phospho-D-glycerate + NAD+ <=> 3-Phosphonooxypyruvate + NADH + H+ (R01513, EC 1.1.1.95). Catalysed by D-3-phosphoglycerate dehydrogenase / 2-oxoglutarate reductase: G3H79_02700, G3H79_05895, G3H79_10200.
2) 3-Phosphonooxypyruvate <=> O-Phospho-L-serine. O-Phospho-L-serine + 2-Oxoglutarate <=> 3-Phosphonooxypyruvate + L-Glutamate (R04173, EC 2.6.1.52). Catalysed by phosphoserine aminotransferase: serC (G3H79_20660).
3) O-Phospho-L-serine => L-Serine. O-Phospho-L-serine + H2O <=> L-Serine + Orthophosphate (R00582, EC 3.1.3.3). Catalysed by phosphoserine phosphatase: G3H79_18485, serB (G3H79_29420).

Reaction sequence 4
1) Glycine + Lipoylprotein <=> [Protein]-S8-aminomethyldihydrolipoyllysine + CO2 (R03425, EC 1.4.4.2). Catalysed by glycine cleavage system P protein (glycine dehydrogenase): gcvP (G3H79_31970).
2) [Protein]-S8-aminomethyldihydrolipoyllysine + Tetrahydrofolate <=> Dihydrolipoylprotein + 5,10-Methylenetetrahydrofolate + Ammonia (R04125, EC 2.1.2.10). Catalysed by glycine cleavage system T protein (aminomethyltransferase): gcvT (G3H79_10460).
3) Dihydrolipoylprotein => Lipoylprotein. Dihydrolipoylprotein + NAD+ <=> Lipoylprotein + NADH + H+ (R03815, EC 1.8.1.4). Catalysed by dihydrolipoyl dehydrogenase: lpdA (G3H79_27155), lpdA (G3H79_33075).
4) From the substrate of step 2: Glycine + Tetrahydrofolate => Ammonia + 5,10-Methylenetetrahydrofolate. Glycine + Tetrahydrofolate + NAD+ <=> 5,10-Methylenetetrahydrofolate + Ammonia + CO2 + NADH + H+ (R01221, EC 1.4.1.27). Catalysed by glycine cleavage system P protein (glycine dehydrogenase): gcvP; dihydrolipoyl dehydrogenase: lpdA; glycine cleavage system T protein (aminomethyltransferase): gcvT; glycine cleavage system H protein: gcvH (G3H79_10465).

Reaction sequence 5
1) L-Serine + L-Homocysteine => L-Cystathionine. L-Serine + L-Homocysteine <=> L-Cystathionine + H2O (R01290, EC 4.2.1.22). Catalysed by cystathionine beta-synthase: G3H79_22075.
2) L-Cystathionine <=> L-Cysteine. L-Cystathionine + H2O <=> L-Cysteine + Ammonia + 2-Oxobutanoate (R01001, EC 4.4.1.1). Catalysed by cystathionine gamma-lyase: G3H79_18505.

Reaction sequence 6 (genes listed for only part of it)
1) Betaine => N,N-Dimethylglycine. Reaction R13016. No gene is listed for this step.
2) N,N-Dimethylglycine => Sarcosine. N,N-Dimethylglycine + Tetrahydrofolate + Oxygen <=> Sarcosine + 5,10-Methylenetetrahydrofolate + Hydrogen peroxide (R01564, EC 1.5.3.10). Catalysed by dimethylglycine oxidase: G3H79_31790.
3) Sarcosine => Glycine. Sarcosine + H2O + Oxygen <=> Glycine + Formaldehyde + Hydrogen peroxide (R00610, EC 1.5.3.1). Catalysed by sarcosine oxidase: solA (G3H79_31785).
4) Glycine <=> L-Serine. 5,10-Methylenetetrahydrofolate + Glycine + H2O <=> Tetrahydrofolate + L-Serine (R00945, EC 2.1.2.1). Catalysed by glycine hydroxymethyltransferase: G3H79_10470, G3H79_11190, G3H79_13750.
5) L-Serine => Pyruvate. L-Serine <=> Pyruvate + Ammonia (R00220, EC 4.3.1.17, 4.3.1.19). Catalysed by L-serine dehydratase: G3H79_10475; threonine dehydratase: G3H79_13010, G3H79_39795.

Further reactions
Betaine aldehyde => Betaine. Betaine aldehyde + NAD+ + H2O <=> Betaine + NADH + 2 H+ (R02565, EC 1.2.1.8). Catalysed by betaine-aldehyde dehydrogenase: G3H79_09470, G3H79_09545, G3H79_13910.
Betaine aldehyde => Betaine. Betaine aldehyde + NADP+ + H2O <=> Betaine + NADPH + 2 H+ (R02566, EC 1.2.1.8). Catalysed by betaine-aldehyde dehydrogenase: G3H79_09470, G3H79_09545, G3H79_13910.
L-2,4-Diaminobutanoate => 1,3-Diaminopropane. L-2,4-Diaminobutanoate <=> 1,3-Diaminopropane + CO2 (R07650, EC 4.1.1.86). Catalysed by L-2,4-diaminobutyrate decarboxylase: G3H79_24115.
Ectoine => 5-Hydroxyectoine. Ectoine + 2-Oxoglutarate + Oxygen <=> 5-Hydroxyectoine + Succinate + CO2 (R08050, EC 1.14.11.55). Catalysed by ectoine hydroxylase: thpD (G3H79_29040).
L-Threonine <=> Glycine. L-Threonine <=> Glycine + Acetaldehyde (R00751, EC 4.1.2.48). Catalysed by threonine aldolase: G3H79_33870.
Glycine => Glyoxylate. Glycine + H2O + Oxygen <=> Glyoxylate + Ammonia + Hydrogen peroxide (R00366, EC 1.4.3.3). Catalysed by D-amino-acid oxidase: G3H79_04720.
Sarcosine => Betaine. 2 S-Adenosyl-L-methionine + Sarcosine <=> 2 S-Adenosyl-L-homocysteine + Betaine (R10061, EC 2.1.1.157). Catalysed by sarcosine/dimethylglycine N-methyltransferase: G3H79_13800; glycine/sarcosine/dimethylglycine N-methyltransferase: G3H79_06490.
Glycine <=> L-2-Amino-3-oxobutanoic acid. Acetyl-CoA + Glycine <=> CoA + L-2-Amino-3-oxobutanoic acid (R00371, EC 2.3.1.29). Catalysed by glycine C-acetyltransferase: G3H79_04480.
Aminoacetone => Methylglyoxal. Aminoacetone + H2O + Oxygen <=> Methylglyoxal + Ammonia + Hydrogen peroxide (R02529, EC 1.4.3.21). Catalysed by primary-amine oxidase: G3H79_07340.
Glycine <=> Glyoxylate. Glycine + 2-Oxoglutarate <=> Glyoxylate + L-Glutamate (R00372, EC 2.6.1.44). Catalysed by alanine-glyoxylate transaminase / serine-glyoxylate transaminase / serine-pyruvate transaminase: G3H79_33630.
Glycine <=> L-Allothreonine. L-Allothreonine <=> Glycine + Acetaldehyde (R06171, EC 4.1.2.48). Catalysed by threonine aldolase: G3H79_33870.
Glycine => N,N-Dimethylglycine. 2 S-Adenosyl-L-methionine + Glycine <=> 2 S-Adenosyl-L-homocysteine + N,N-Dimethylglycine (R10060, EC 2.1.1.156). Catalysed by glycine/sarcosine/dimethylglycine N-methyltransferase: G3H79_06490.
L-Threonine => 2-Oxobutanoate. L-Threonine <=> 2-Oxobutanoate + Ammonia (R00996, EC 4.3.1.19). Catalysed by threonine dehydratase: G3H79_13010, G3H79_39795.
L-Threonine => L-2-Amino-3-oxobutanoic acid. L-Threonine + NAD+ <=> L-2-Amino-3-oxobutanoic acid + NADH + H+ (R01465, EC 1.1.1.103). Catalysed by threonine 3-dehydrogenase: tdh (G3H79_04485).
L-Serine <=> Hydroxypyruvate. L-Serine + Pyruvate <=> Hydroxypyruvate + L-Alanine (R00585, EC 2.6.1.51). Catalysed by alanine-glyoxylate transaminase / serine-glyoxylate transaminase / serine-pyruvate transaminase: G3H79_33630.
L-Serine <=> Glycine. L-Serine + Glyoxylate <=> Hydroxypyruvate + Glycine (R00588, EC 2.6.1.45). Catalysed by alanine-glyoxylate transaminase / serine-glyoxylate transaminase / serine-pyruvate transaminase: G3H79_33630.
L-Serine <=> D-Serine (R00589, EC 5.1.1.10). Catalysed by amino-acid racemase: G3H79_22200.
L-Serine => L-Cysteine. L-Serine + Hydrogen sulfide <=> L-Cysteine + H2O (R00891, EC 4.2.1.22). Catalysed by cystathionine beta-synthase: G3H79_22075.
L-Serine => Phosphatidylserine. CDP-diacylglycerol + L-Serine <=> CMP + Phosphatidylserine (R01800, EC 2.7.8.8). Catalysed by CDP-diacylglycerol---serine O-phosphatidyltransferase: pssA (G3H79_06030).
L-Serine => L-Tryptophan. L-Serine + Indoleglycerol phosphate <=> L-Tryptophan + D-Glyceraldehyde 3-phosphate + H2O (R02722, EC 4.2.1.20). Catalysed by tryptophan synthase alpha chain: G3H79_27930; tryptophan synthase beta chain: trpB (G3H79_27925).
D-Glycerate => 2-Phospho-D-glycerate. D-Glycerate + ATP <=> 2-Phospho-D-glycerate + ADP (R08572, EC 2.7.1.165). Catalysed by glycerate 2-kinase: G3H79_06035, G3H79_27335.
2-Phospho-D-glycerate <=> 3-Phospho-D-glycerate (R01518, EC 5.4.2.11). Catalysed by 2,3-bisphosphoglycerate-dependent phosphoglycerate mutase: G3H79_20050; 2,3-bisphosphoglycerate-dependent phosphoglycerate mutase: G3H79_03540.

Name of this pathway: Glycine, serine and threonine metabolism - Streptomyces aureoverticillatus
KEGG pathway saov00260
Class: Metabolism > Amino acid metabolism

Modules complete in this genome
Serine biosynthesis, glycerate-3P => serine (M00020)
Ectoine biosynthesis, aspartate => ectoine (M00033)
Cysteine biosynthesis, homocysteine + serine => cysteine (M00338)
Threonine biosynthesis, aspartate => homoserine => threonine (M00018)
Glycine cleavage system (M00621)
